Pentose phosphate pathway - Nakaseomyces glabratus
KEGG pathway cgr00030
Organism: Nakaseomyces glabratus (Eukaryotes > Fungi > Ascomycetes > Saccharomycetes)
Projected from a reference pathway through KEGG orthologs, so not all of it need apply to this organism.
Class: Metabolism > Carbohydrate metabolism

The pentose phosphate pathway is a process of glucose turnover that produces NADPH as reducing equivalents and pentoses as essential parts of nucleotides. There are two different phases in the pathway. One is irreversible oxidative phase in which glucose-6P is converted to ribulose-5P by oxidative decarboxylation, and NADPH is generated. The other is reversible non-oxidative phase in which phosphorylated sugars are interconverted to generate xylulose-5P, ribulose-5P, and ribose-5P. Phosphoribosyl pyrophosphate (PRPP) formed from ribose-5P is an activated compound used in the biosynthesis of histidine and purine/pyrimidine nucleotides. This pathway map also shows the Entner-Doudoroff pathway where 6-P-gluconate is dehydrated and then cleaved into pyruvate and glyceraldehyde-3P.

Pentose phosphate pathway (Pentose phosphate cycle) (module M00004, complete in this genome):
Step 1: beta-D-Glucose 6-phosphate => D-Glucono-1,5-lactone 6-phosphate. beta-D-Glucose 6-phosphate + NADP+ <=> D-Glucono-1,5-lactone 6-phosphate + NADPH + H+ (R02736, EC 1.1.1.363, 1.1.1.49). Catalysed by glucose-6-phosphate 1-dehydrogenase: ZWF1 (2889898). Alternatively: beta-D-Glucose 6-phosphate + NAD+ <=> D-Glucono-1,5-lactone 6-phosphate + NADH + H+ (R10907, EC 1.1.1.363). Catalysed by glucose-6-phosphate 1-dehydrogenase: ZWF1.
Step 2: D-Glucono-1,5-lactone 6-phosphate => 6-Phospho-D-gluconate. D-Glucono-1,5-lactone 6-phosphate + H2O <=> 6-Phospho-D-gluconate (R02035, EC 3.1.1.31). Catalysed by 6-phosphogluconolactonase: SOL3 (2888985), GVI51_M10857 (2891386), GVI51_M06919 (2891699).
Step 3: 6-Phospho-D-gluconate => D-Ribulose 5-phosphate. 6-Phospho-D-gluconate + NADP+ <=> D-Ribulose 5-phosphate + CO2 + NADPH + H+ (R01528, EC 1.1.1.44). Catalysed by 6-phosphogluconate dehydrogenase: GND1 (2891214). Alternatively: 6-Phospho-D-gluconate + NAD+ <=> D-Ribulose 5-phosphate + CO2 + NADH + H+ (R10221, EC 1.1.1.343). Catalysed by 6-phosphogluconate dehydrogenase: GND1.
Step 4: D-Ribulose 5-phosphate <=> D-Xylulose 5-phosphate (R01529, EC 5.1.3.1). Catalysed by ribulose-phosphate 3-epimerase: GVI51_L05335 (2890792).
Step 5: From the product of step 3: D-Ribulose 5-phosphate <=> D-Ribose 5-phosphate. D-Ribose 5-phosphate <=> D-Ribulose 5-phosphate (R01056, EC 5.3.1.6). Catalysed by ribose 5-phosphate isomerase A: GVI51_L03553 (2890542).
Step 6: D-Ribose 5-phosphate + D-Xylulose 5-phosphate <=> Sedoheptulose 7-phosphate + D-Glyceraldehyde 3-phosphate. Sedoheptulose 7-phosphate + D-Glyceraldehyde 3-phosphate <=> D-Ribose 5-phosphate + D-Xylulose 5-phosphate (R01641, EC 2.2.1.1). Catalysed by transketolase: TKL1 (2887198).
Step 7: Sedoheptulose 7-phosphate + D-Glyceraldehyde 3-phosphate <=> D-Erythrose 4-phosphate + D-Fructose 6-phosphate (R08575, EC 2.2.1.2). Catalysed by transaldolase: TAL1 (2886600), GVI51_K04081 (2890049).
Step 8: D-Erythrose 4-phosphate + D-Xylulose 5-phosphate <=> D-Fructose 6-phosphate + D-Glyceraldehyde 3-phosphate. D-Fructose 6-phosphate + D-Glyceraldehyde 3-phosphate <=> D-Erythrose 4-phosphate + D-Xylulose 5-phosphate (R01067, EC 2.2.1.1). Catalysed by transketolase: TKL1.
Step 9: D-Fructose 6-phosphate <=> alpha-D-Glucose 6-phosphate. alpha-D-Glucose 6-phosphate <=> D-Fructose 6-phosphate (R13199, EC 5.3.1.9). Catalysed by glucose-6-phosphate isomerase: PGI1 (2888511).
Step 10: alpha-D-Glucose 6-phosphate <=> beta-D-Glucose 6-phosphate (R02739, EC 5.3.1.9). Catalysed by glucose-6-phosphate isomerase: PGI1.

Formaldehyde assimilation, ribulose monophosphate pathway (module M00345, partly present):
Step 1: D-Ribulose 5-phosphate + Formaldehyde <=> D-arabino-Hex-3-ulose 6-phosphate. Reaction R05338. No gene is listed for this step.
Step 2: D-arabino-Hex-3-ulose 6-phosphate <=> D-Fructose 6-phosphate. Reaction R05339. No gene is listed for this step.
Step 3: D-Fructose 6-phosphate => D-Fructose 1,6-bisphosphate. ATP + D-Fructose 6-phosphate <=> ADP + D-Fructose 1,6-bisphosphate (R00756, EC 2.7.1.11). Catalysed by 6-phosphofructokinase 1: PFK1 (2887882), GVI51_I05467 (2889342), PFK2 (2891046).
Step 4: D-Fructose 1,6-bisphosphate <=> D-Glyceraldehyde 3-phosphate. D-Fructose 1,6-bisphosphate <=> Glycerone phosphate + D-Glyceraldehyde 3-phosphate (R01068, EC 4.1.2.13). Catalysed by fructose-bisphosphate aldolase, class II: FBA1 (2890854).

Further reactions:
- D-Ribose 5-phosphate <=> 5-Phospho-alpha-D-ribose 1-diphosphate. ATP + D-Ribose 5-phosphate <=> AMP + 5-Phospho-alpha-D-ribose 1-diphosphate (R01049, EC 2.7.6.1). Catalysed by ribose-phosphate pyrophosphokinase: GVI51_C04939 (2886791), GVI51_D00429 (2887109), GVI51_I05269 (2889113), GVI51_K02387 (2890262).
- D-Fructose 1,6-bisphosphate => D-Fructose 6-phosphate. D-Fructose 1,6-bisphosphate + H2O <=> D-Fructose 6-phosphate + Orthophosphate (R00762, EC 3.1.3.11). Catalysed by fructose-1,6-bisphosphatase I: GVI51_H04785 (2888566), GVI51_I03751 (2889097).
- alpha-D-Glucose 6-phosphate <=> beta-D-Fructose 6-phosphate (R02740, EC 5.3.1.9). Catalysed by glucose-6-phosphate isomerase: PGI1.
- D-Gluconic acid => 6-Phospho-D-gluconate. ATP + D-Gluconic acid <=> ADP + 6-Phospho-D-gluconate (R01737, EC 2.7.1.12). Catalysed by gluconokinase: GVI51_K11121 (2890065).
- D-Ribose <=> D-Ribose 5-phosphate. ATP + D-Ribose <=> ADP + D-Ribose 5-phosphate (R01051, EC 2.7.1.15). Catalysed by ribokinase: GVI51_L08173 (2890561).
- alpha-D-Ribose 1-phosphate <=> D-Ribose 5-phosphate (R01057, EC 5.4.2.2). Catalysed by phosphoglucomutase: GVI51_K03245 (2890174), PGM1 (2890378), GVI51_M02849 (2891484).
- Deoxyribose <=> 2-Deoxy-D-ribose 5-phosphate. 2-Deoxy-D-ribose 5-phosphate + ADP <=> Deoxyribose + ATP (R02750, EC 2.7.1.15). Catalysed by ribokinase: GVI51_L08173.

Compounds on the reference map, across all species:
Pyruvate; D-Glucose; D-Fructose 6-phosphate; D-Ribose 5-phosphate; D-Glyceraldehyde 3-phosphate; 5-Phospho-alpha-D-ribose 1-diphosphate; D-Ribose; 3-Phospho-D-glycerate; D-Glucono-1,5-lactone; D-Ribulose 5-phosphate; 2-Dehydro-3-deoxy-D-gluconate; beta-D-Glucose; D-Xylulose 5-phosphate; D-Gluconic acid; D-Glycerate; D-Erythrose 4-phosphate; 6-Phospho-D-gluconate; D-Fructose 1,6-bisphosphate; D-Glyceraldehyde; alpha-D-Ribose 1-phosphate; 2-Phospho-D-glycerate; alpha-D-Glucose 6-phosphate; 2-Deoxy-D-ribose 1-phosphate; 2-Deoxy-D-ribose 5-phosphate; D-Ribose 1,5-bisphosphate; beta-D-Glucose 6-phosphate; D-Ribulose 1,5-bisphosphate; 6-Phospho-2-dehydro-D-gluconate; D-Glucono-1,5-lactone 6-phosphate; Deoxyribose; Sedoheptulose; 2-Amino-2-deoxy-D-gluconate; 2-Dehydro-3-deoxy-6-phospho-D-gluconate; Sedoheptulose 7-phosphate; D-arabino-Hex-3-ulose 6-phosphate; 2-Keto-D-gluconic acid; D-Glucosaminate-6-phosphate

Modules complete in this genome:
- Pentose phosphate pathway (Pentose phosphate cycle) (M00004)
- PRPP biosynthesis, ribose-5P => PRPP (M00005)
- Pentose phosphate pathway, oxidative phase, glucose-6P => ribulose-5P (M00006)
- Pentose phosphate pathway, non-oxidative phase, fructose-6P => ribose-5P (M00007)

Related pathways:
- Glycolysis / Gluconeogenesis; Pentose and glucuronate interconversions; Galactose metabolism; Purine metabolism; Pyrimidine metabolism; Histidine metabolism; Glyoxylate and dicarboxylate metabolism; Vitamin B6 metabolism
